# Phenylalanine metabolism - Pseudomonas zeae
KEGG pathway pze00360
Organism: Pseudomonas zeae (Prokaryotes > Bacteria > other Gammaproteobacteria > Pseudomonas)
Genes are placed on KEGG's reference pathway by orthology. The organism may not use every step.
Class: Metabolism > Amino acid metabolism

[Reactions]
5-Carboxy-2-pentenoyl-CoA => (3S)-3-Hydroxyadipyl-CoA. 5-Carboxy-2-pentenoyl-CoA + H2O <=> (3S)-3-Hydroxyadipyl-CoA (R06942, EC 4.2.1.17). Catalysed by enoyl-CoA hydratase: HU754_015430.
Phenylpyruvate <=> L-Phenylalanine. L-Phenylalanine + 2-Oxoglutarate <=> Phenylpyruvate + L-Glutamate (R00694, EC 2.6.1.1, 2.6.1.57, 2.6.1.9). Catalysed by aspartate aminotransferase: HU754_009040; histidinol-phosphate aminotransferase: hisC (HU754_005815), hisC (HU754_021545); aromatic-amino-acid transaminase: HU754_019650.
D-Phenylalanine => Phenylpyruvate. D-Phenylalanine + H2O + Quinone <=> Phenylpyruvate + Ammonia + Hydroquinone (R01374, EC 1.4.5.1). Catalysed by D-amino-acid dehydrogenase: dadA (HU754_000060).
Phenylpyruvate => 2-Hydroxyphenylacetate. Phenylpyruvate + Oxygen <=> 2-Hydroxyphenylacetate + CO2 (R01372, EC 1.13.11.27). Catalysed by 4-hydroxyphenylpyruvate dioxygenase: hppD (HU754_013530).
2-Phenylacetamide => Phenylacetic acid. 2-Phenylacetamide + H2O <=> Phenylacetic acid + Ammonia (R02540, EC 3.5.1.4). Catalysed by amidase: HU754_014165, HU754_025240.
L-Phenylalanine => N-Acetyl-L-phenylalanine. Acetyl-CoA + L-Phenylalanine <=> CoA + N-Acetyl-L-phenylalanine (R00693, EC 2.3.1.53). Catalysed by L-phenylalanine/L-methionine N-acetyltransferase: HU754_016085.
L-Phenylalanine => 2-Phenylacetamide. L-Phenylalanine + Oxygen <=> 2-Phenylacetamide + CO2 (R00698, EC 1.11.1.21). Catalysed by catalase-peroxidase: katG (HU754_012745).
Phenethylamine <=> Phenylacetaldehyde. Phenethylamine + Oxygen + H2O <=> Phenylacetaldehyde + Ammonia + Hydrogen peroxide (R02613, EC 1.4.3.4). Catalysed by monoamine oxidase: HU754_028225.
L-Phenylalanine => L-Tyrosine. Tetrahydrobiopterin + L-Phenylalanine + Oxygen <=> Dihydrobiopterin + L-Tyrosine + H2O (R01795, EC 1.14.16.1). Catalysed by phenylalanine-4-hydroxylase: phhA (HU754_009050).
